Protein glycosylation in Asarcornis scutulata

Class: Protein modification. Proteins placed by automatic annotation (unreviewed entries).

Member: alpha-1,3-mannosyl-glycoprotein 2-beta-N-acetylglucosaminyltransferase (EC 2.4.1.101). Genes: Mgat1 (ASASCU_R15606, A0A7K7LDP9)
  N(4)-(alpha-D-Man-(1->3)-[alpha-D-Man-(1->3)-[alpha-D-Man-(1->6)]-alpha-D-Man-(1->6)]-beta-D-Man-(1->4)-beta-D-GlcNAc-(1->4)-beta-D-GlcNAc)-L-asparaginyl-[protein] (N-glucan mannose isomer 5A1,2) + UDP-N-acetyl-alpha-D-glucosamine = N(4)-{beta-D-GlcNAc-(1->2)-alpha-D-Man-(1->3)-[alpha-D-Man-(1->3)-[alpha-D-Man-(1->6)]-alpha-D-Man-(1->6)]-beta-D-Man-(1->4)-beta-D-GlcNAc-(1->4)-beta-D-GlcNAc}-L-asparaginyl-[protein] + UDP + H(+) [RHEA:11456]
Member: alpha-1,6-mannosyl-glycoprotein 2-beta-N-acetylglucosaminyltransferase (EC 2.4.1.143). Genes: Mgat2 (ASASCU_R15350, A0A7K7L6R8)
  an N(4)-{beta-D-GlcNAc-(1->2)-alpha-D-Man-(1->3)-[alpha-D-Man-(1->6)]-beta-D-Man-(1->4)-beta-D-GlcNAc-(1->4)-beta-D-GlcNAc}-L-asparaginyl-[protein] + UDP-N-acetyl-alpha-D-glucosamine = N(4)-{beta-D-GlcNAc-(1->2)-alpha-D-Man-(1->3)-[beta-D-GlcNAc-(1->2)-alpha-D-Man-(1->6)]-beta-D-Man-(1->4)-beta-D-GlcNAc-(1->4)-beta-D-GlcNAc}-L-asparaginyl-[protein] + UDP + H(+) [RHEA:12941]
Member: glycoprotein 6-alpha-L-fucosyltransferase (EC 2.4.1.68). Genes: Fut8 (ASASCU_R14968, A0A7K7L0Q0)
  N(4)-{beta-D-GlcNAc-(1->2)-alpha-D-Man-(1->3)-[beta-D-GlcNAc-(1->2)-alpha-D-Man-(1->6)]-beta-D-Man-(1->4)-beta-D-GlcNAc-(1->4)-beta-D-GlcNAc}-L-asparaginyl-[protein] + GDP-beta-L-fucose = an N(4)-{beta-D-GlcNAc-(1->2)-alpha-D-Man-(1->3)-[beta-D-GlcNAc-(1->2)-alpha-D-Man-(1->6)]-beta-D-Man-(1->4)-beta-D-GlcNAc-(1->4)-[alpha-L-Fuc-(1->6)]-beta-D-GlcNAc}-L-asparaginyl-[protein] + GDP + H(+) [RHEA:12985]
Member: UDP-N-acetylglucosamine--dolichyl-phosphate N-acetylglucosaminephosphotransferase (EC 2.7.8.15). Genes: Dpagt1 (ASASCU_R02740, A0A7K7L9D5)
  a di-trans,poly-cis-dolichyl phosphate + UDP-N-acetyl-alpha-D-glucosamine = an N-acetyl-alpha-D-glucosaminyl-diphospho-di-trans,poly-cis-dolichol + UMP [RHEA:13289]
Member: dolichyldiphosphatase (EC 3.6.1.43). Genes: Dolpp1 (ASASCU_R06287, A0A7K7LBI5)
  a di-trans,poly-cis-dolichyl diphosphate + H2O = a di-trans,poly-cis-dolichyl phosphate + phosphate + H(+) [RHEA:14385]
Member: xylosylprotein 4-beta-galactosyltransferase (EC 2.4.1.133). Genes: B4galt7 (ASASCU_R07270, A0A7K7KZZ8)
  3-O-(beta-D-xylosyl)-L-seryl-[protein] + UDP-alpha-D-galactose = 3-O-(beta-D-galactosyl-(1->4)-beta-D-xylosyl)-L-seryl-[protein] + UDP + H(+) [RHEA:15297]
Member: N-acetylgalactosaminide beta-1,3-galactosyltransferase (EC 2.4.1.122). Genes: C1galt1 (ASASCU_R05791, A0A7K7L239)
  an N-acetyl-alpha-D-galactosaminyl derivative + UDP-alpha-D-galactose = a beta-D-galactosyl-(1->3)-N-acetyl-alpha-D-galactosaminyl derivative + UDP + H(+) [RHEA:15621]
Member: alpha-1,6-mannosyl-glycoprotein 6-beta-N-acetylglucosaminyltransferase (EC 2.4.1.155). Genes: Mgat5 (ASASCU_R04005, A0A7K7KLJ8), Mgat5b (ASASCU_R11431, A0A7K7LAU6)
  N(4)-{beta-D-GlcNAc-(1->2)-[beta-D-GlcNAc-(1->4)]-alpha-D-Man-(1->3)-[beta-D-GlcNAc-(1->2)-alpha-D-Man-(1->6)]-beta-D-Man-(1->4)-beta-D-GlcNAc-(1->4)-beta-D-GlcNAc}-L-asparaginyl-[protein] + UDP-N-acetyl-alpha-D-glucosamine = N(4)-{beta-D-GlcNAc-(1->2)-[beta-D-GlcNAc-(1->4)]-alpha-D-Man-(1->3)-[beta-D-GlcNAc-(1->2)-[beta-D-GlcNAc-(1->6)]-alpha-D-Man-(1->6)]-beta-D-Man-(1->4)-beta-D-GlcNAc-(1->4)-beta-D-GlcNAc}-L-asparaginyl-[protein] + UDP + H(+) [RHEA:16921]
Member: dolichyl-phosphate-mannose--protein mannosyltransferase (EC 2.4.1.109). Genes: Pomt1 (ASASCU_R08254, A0A7K7KNN5)
  a di-trans,poly-cis-dolichyl beta-D-mannosyl phosphate + L-seryl-[protein] = 3-O-(alpha-D-mannosyl)-L-seryl-[protein] + a di-trans,poly-cis-dolichyl phosphate + H(+) [RHEA:17377]
  a di-trans,poly-cis-dolichyl beta-D-mannosyl phosphate + L-threonyl-[protein] = 3-O-(alpha-D-mannosyl)-L-threonyl-[protein] + a di-trans,poly-cis-dolichyl phosphate + H(+) [RHEA:53396]
Member: N-acetyllactosamine synthase (EC 2.4.1.90). Genes: B4galt2 (ASASCU_R01816, A0A7K7KQU1), B4galt1 (ASASCU_R06265, A0A7K7LLP3), B4galt4 (ASASCU_R06994, A0A7K7LQF4)
  N-acetyl-D-glucosamine + UDP-alpha-D-galactose = beta-D-galactosyl-(1->4)-N-acetyl-D-glucosamine + UDP + H(+) [RHEA:17745]
Member: dolichyl-phosphate beta-D-mannosyltransferase (EC 2.4.1.83). Genes: Dpm1 (ASASCU_R05513, A0A7K7KNK7)
  a di-trans,poly-cis-dolichyl phosphate + GDP-alpha-D-mannose = a di-trans,poly-cis-dolichyl beta-D-mannosyl phosphate + GDP [RHEA:21184]
Member: dolichyl-diphosphooligosaccharide--protein glycotransferase (EC 2.4.99.18). Genes: Stt3b (ASASCU_R02178, A0A7K7KRD3), Stt3a (ASASCU_R11722, A0A7K7L0T6)
  a di-trans,poly-cis-dolichyl diphosphooligosaccharide + L-asparaginyl-[protein] = N(4)-(oligosaccharide-(1->4)-N-acetyl-beta-D-glucosaminyl-(1->4)-N-acetyl-beta-D-glucosaminyl)-L-asparaginyl-[protein] + a di-trans,poly-cis-dolichyl diphosphate + H(+) [RHEA:22980]
Member: galactosylgalactosylxylosylprotein 3-beta-glucuronosyltransferase (EC 2.4.1.135). Genes: B3gat1_0 (ASASCU_R11706, A0A7K7KZT5), B3gat3 (ASASCU_R01541, A0A7K7LGN7), B3gat1_1 (ASASCU_R10299, A0A7K7LQG4)
  3-O-(beta-D-galactosyl-(1->3)-beta-D-galactosyl-(1->4)-beta-D-xylosyl)-L-seryl-[protein] + UDP-alpha-D-glucuronate = 3-O-(beta-D-GlcA-(1->3)-beta-D-Gal-(1->3)-beta-D-Gal-(1->4)-beta-D-Xyl)-L-seryl-[protein] + UDP + H(+) [RHEA:24168]
Member: GDP-Man:Man2GlcNAc2-PP-dolichol alpha-1,6-mannosyltransferase (EC 2.4.1.257); GDP-Man:Man1GlcNAc2-PP-dolichol alpha-1,3-mannosyltransferase (EC 2.4.1.132). Genes: Alg2 (ASASCU_R04658, A0A7K7LM11)
  an alpha-D-Man-(1->3)-beta-D-Man-(1->4)-beta-D-GlcNAc-(1->4)-alpha-D-GlcNAc-diphospho-di-trans,poly-cis-dolichol + GDP-alpha-D-mannose = an alpha-D-Man-(1->3)-[alpha-D-Man-(1->6)]-beta-D-Man-(1->4)-beta-D-GlcNAc-(1->4)-alpha-D-GlcNAc-diphospho-di-trans,poly-cis-dolichol + GDP + H(+) [RHEA:29519]
  a beta-D-Man-(1->4)-beta-D-GlcNAc-(1->4)-alpha-D-GlcNAc-diphospho-di-trans,poly-cis-dolichol + GDP-alpha-D-mannose = an alpha-D-Man-(1->3)-beta-D-Man-(1->4)-beta-D-GlcNAc-(1->4)-alpha-D-GlcNAc-diphospho-di-trans,poly-cis-dolichol + GDP + H(+) [RHEA:29515]
  an alpha-D-Man-(1->6)-beta-D-Man-(1->4)-beta-D-GlcNAc-(1->4)-alpha-D-GlcNAc-diphospho-di-trans,poly-cis-dolichol + GDP-alpha-D-mannose = an alpha-D-Man-(1->3)-[alpha-D-Man-(1->6)]-beta-D-Man-(1->4)-beta-D-GlcNAc-(1->4)-alpha-D-GlcNAc-diphospho-di-trans,poly-cis-dolichol + GDP + H(+) [RHEA:79027]
  a beta-D-Man-(1->4)-beta-D-GlcNAc-(1->4)-alpha-D-GlcNAc-diphospho-di-trans,poly-cis-dolichol + GDP-alpha-D-mannose = an alpha-D-Man-(1->6)-beta-D-Man-(1->4)-beta-D-GlcNAc-(1->4)-alpha-D-GlcNAc-diphospho-di-trans,poly-cis-dolichol + GDP + H(+) [RHEA:79023]
Member: GDP-Man:Man3GlcNAc2-PP-dolichol alpha-1,2-mannosyltransferase (EC 2.4.1.131). Genes: Alg11 (ASASCU_R02631, A0A7K7LBG2)
  an alpha-D-Man-(1->3)-[alpha-D-Man-(1->6)]-beta-D-Man-(1->4)-beta-D-GlcNAc-(1->4)-alpha-D-GlcNAc-diphospho-di-trans,poly-cis-dolichol + 2 GDP-alpha-D-mannose = an alpha-D-Man-(1->2)-alpha-D-Man-(1->2)-alpha-D-Man-(1->3)-[alpha-D-Man-(1->6)]-beta-D-Man-(1->4)-beta-D-GlcNAc-(1->4)-alpha-D-GlcNAc-diphospho-di-trans,poly-cis-dolichol + 2 GDP + 2 H(+) [RHEA:29523]
Member: dolichyl-P-Man:Man5GlcNAc2-PP-dolichol alpha-1,3-mannosyltransferase (EC 2.4.1.258). Genes: Alg3 (ASASCU_R14550, A0A7K7LP33)
  an alpha-D-Man-(1->2)-alpha-D-Man-(1->2)-alpha-D-Man-(1->3)-[alpha-D-Man-(1->6)]-beta-D-Man-(1->4)-beta-D-GlcNAc-(1->4)-alpha-D-GlcNAc-diphospho-di-trans,poly-cis-dolichol + a di-trans,poly-cis-dolichyl beta-D-mannosyl phosphate = an alpha-D-Man-(1->2)-alpha-D-Man-(1->2)-alpha-D-Man-(1->3)-[alpha-D-Man-(1->3)-alpha-D-Man-(1->6)]-beta-D-Man-(1->4)-beta-D-GlcNAc-(1->4)-alpha-D-GlcNAc-diphospho-di-trans,poly-cis-dolichol + a di-trans,poly-cis-dolichyl phosphate + H(+) [RHEA:29527]
Member: dolichyl-P-Man:Man7GlcNAc2-PP-dolichol alpha-1,6-mannosyltransferase (EC 2.4.1.260). Genes: Alg12 (ASASCU_R08602, A0A7K7KSR6)
  an alpha-D-Man-(1->2)-alpha-D-Man-(1->2)-alpha-D-Man-(1->3)-[alpha-D-Man-(1->2)-alpha-D-Man-(1->3)-alpha-D-Man-(1->6)]-beta-D-Man-(1->4)-beta-D-GlcNAc-(1->4)-alpha-D-GlcNAc-diphospho-di-trans,poly-cis-dolichol + a di-trans,poly-cis-dolichyl beta-D-mannosyl phosphate = an alpha-D-Man-(1->2)-alpha-D-Man-(1->2)-alpha-D-Man-(1->3)-[alpha-D-Man-(1->2)-alpha-D-Man-(1->3)-[alpha-D-Man-(1->6)]-alpha-D-Man-(1->6)]-beta-D-Man-(1->4)-beta-D-GlcNAc-(1->4)-alpha-D-GlcNAc-diphospho-di-trans,poly-cis-dolichol + a di-trans,poly-cis-dolichyl phosphate + H(+) [RHEA:29535]
Member: dolichyl-P-Glc:Man9GlcNAc2-PP-dolichol alpha-1,3-glucosyltransferase (EC 2.4.1.267). Genes: Alg6 (ASASCU_R01836, A0A7K7KNN2)
  an alpha-D-Man-(1->2)-alpha-D-Man-(1->2)-alpha-D-Man-(1->3)-[alpha-D-Man-(1->2)-alpha-D-Man-(1->3)-[alpha-D-Man-(1->2)-alpha-D-Man-(1->6)]-alpha-D-Man-(1->6)]-beta-D-Man-(1->4)-beta-D-GlcNAc-(1->4)-alpha-D-GlcNAc-diphospho-di-trans,poly-cis-dolichol + a di-trans,poly-cis-dolichyl beta-D-glucosyl phosphate = an alpha-D-Glc-(1->3)-alpha-D-Man-(1->2)-alpha-D-Man-(1->2)-alpha-D-Man-(1->3)-[alpha-D-Man-(1->2)-alpha-D-Man-(1->3)-[alpha-D-Man-(1->2)-alpha-D-Man-(1->6)]-alpha-D-Man-(1->6)]-beta-D-Man-(1->4)-beta-D-GlcNAc-(1->4)-alpha-D-GlcNAc-diphospho-di-trans,poly-cis-dolichol + a di-trans,poly-cis-dolichyl phosphate + H(+) [RHEA:30635]
Member: glucosylceramide beta-1,4-galactosyltransferase (EC 2.4.1.274). Genes: B4galt6 (ASASCU_R06608, A0A7K7KZG4), B4galt5 (ASASCU_R02347, A0A7K7L0H1)
  a beta-D-glucosyl-(1<->1')-N-acylsphing-4-enine + UDP-alpha-D-galactose = a beta-D-Gal-(1->4)-beta-D-Glc-(1<->1)-Cer(d18:1(4E)) + UDP + H(+) [RHEA:31495]
Member: protein O-mannose beta-1,4-N-acetylglucosaminyltransferase (EC 2.4.1.312). Genes: Pomgnt2 (ASASCU_R02149, A0A7K7KRJ2)
  3-O-(alpha-D-mannosyl)-L-threonyl-[protein] + UDP-N-acetyl-alpha-D-glucosamine = 3-O-(N-acetyl-beta-D-glucosaminyl-(1->4)-alpha-D-mannosyl)-L-threonyl-[protein] + UDP + H(+) [RHEA:37663]
Member: polypeptide N-acetylgalactosaminyltransferase (EC 2.4.1.41). Genes: Galnt16 (ASASCU_R08128, A0A7K7KHV9), Galnt2 (ASASCU_R11346, A0A7K7KKS4), Galnt10 (ASASCU_R12630, A0A7K7KPR7), Galnt3 (ASASCU_R11525, A0A7K7KZA2), Galnt11 (ASASCU_R03327, A0A7K7KZH8), Galnt7 (ASASCU_R04653, A0A7K7L5Z7), Galntl6 (ASASCU_R04649, A0A7K7L659), Galnt6 (ASASCU_R08575, A0A7K7LA05)
  L-threonyl-[protein] + UDP-N-acetyl-alpha-D-galactosamine = a 3-O-[N-acetyl-alpha-D-galactosaminyl]-L-threonyl-[protein] + UDP + H(+) [RHEA:52424]
  L-seryl-[protein] + UDP-N-acetyl-alpha-D-galactosamine = a 3-O-[N-acetyl-alpha-D-galactosaminyl]-L-seryl-[protein] + UDP + H(+) [RHEA:23956]
Member: ditrans,polycis-polyprenyl diphosphate synthase [(2E,6E)-farnesyl diphosphate specific] (EC 2.5.1.87). Genes: Nus1 (ASASCU_R10695, A0A7K7LEU4)
  n isopentenyl diphosphate + (2E,6E)-farnesyl diphosphate = a di-trans,poly-cis-polyprenyl diphosphate + n diphosphate [RHEA:53008]
Member: D-ribitol-5-phosphate cytidylyltransferase (EC 2.7.7.40). Genes: Ispd (ASASCU_R11625, A0A7K7L365)
  D-ribulose 5-phosphate + CTP + H(+) = CDP-D-ribulose + diphosphate [RHEA:53612]
  D-ribose 5-phosphate + CTP + H(+) = CDP-D-ribose + diphosphate [RHEA:53872]
  D-ribitol 5-phosphate + CTP + H(+) = CDP-L-ribitol + diphosphate [RHEA:12456]
Member. Genes: Pomgnt1 (ASASCU_R12449, A0A7K7KNT3)
  3-O-(alpha-D-mannosyl)-L-threonyl-[protein] + UDP-N-acetyl-alpha-D-glucosamine = 3-O-(N-acetyl-beta-D-glucosaminyl-(1->2)-alpha-D-mannosyl)-L-threonyl-[protein] + UDP + H(+) [RHEA:54128]
Member. Genes: Fut7 (ASASCU_R06794, A0A7K7KN75)
  an N-acetyl-alpha-neuraminyl-(2->3)-beta-D-galactosyl-(1->4)-N-acetyl-beta-D-glucosaminyl derivative + GDP-beta-L-fucose = an alpha-Neu5Ac-(2->3)-beta-D-Gal-(1->4)-[alpha-L-Fuc-(1->3)]-beta-D-GlcNAc derivative + GDP + H(+) [RHEA:56076]
Member: 4-galactosyl-N-acetylglucosaminide 3-alpha-L-fucosyltransferase (EC 2.4.1.152). Genes: Fut9 (ASASCU_R15419, A0A7K7KMK4)
  an N-acetyl-alpha-neuraminyl-(2->3)-beta-D-galactosyl-(1->4)-N-acetyl-beta-D-glucosaminyl derivative + GDP-beta-L-fucose = an alpha-Neu5Ac-(2->3)-beta-D-Gal-(1->4)-[alpha-L-Fuc-(1->3)]-beta-D-GlcNAc derivative + GDP + H(+) [RHEA:56076]
  a beta-D-galactosyl-(1->4)-N-acetyl-beta-D-glucosaminyl derivative + GDP-beta-L-fucose = a beta-D-galactosyl-(1->4)-[alpha-L-fucosyl-(1->3)]-N-acetyl-beta-D-glucosaminyl derivative + GDP + H(+) [RHEA:14257]
  a neolactoside nLc4Cer + GDP-beta-L-fucose = a neolactoside III(3)-alpha-Fuc-nLc4Cer + GDP + H(+) [RHEA:48376]
  an alpha-Neu5Ac-(2->3)-beta-D-Gal-(1->4)-beta-D-GlcNAc-(1->3)-beta-D-Gal-(1->4)-beta-D-GlcNAc derivative + GDP-beta-L-fucose = an alpha-Neu5Ac-(2->3)-beta-D-Gal-(1->4)-beta-D-GlcNAc-(1->3)-beta-D-Gal-(1->4)-[alpha-L-Fuc-(1->3)]-beta-D-GlcNAc derivative + GDP + H(+) [RHEA:68044]
  beta-D-Gal-(1->4)-beta-D-GlcNAc-(1->3)-beta-D-Gal-(1->4)-D-Glc + GDP-beta-L-fucose = beta-D-Gal-(1->4)-[alpha-L-Fuc-(1->3)]-beta-D-GlcNAc-(1->3)-beta-D-Gal-(1->4)-D-Glc + GDP + H(+) [RHEA:77187]
  alpha-D-galactosyl-(1->3)-beta-D-galactosyl-(1->4)-N-acetyl-beta-D-glucosaminyl-(1->3)-beta-D-galactosyl-(1->4)-beta-D-glucosyl-(1<->1')-ceramide + GDP-beta-L-fucose = a neolactoside IV(3)-alpha-Gal,III(3)-alpha-Fuc-nLc4Cer + GDP + H(+) [RHEA:48380]
  an alpha-L-Fuc-(1->2)-beta-D-Gal-(1->4)-beta-D-GlcNAc derivative + GDP-beta-L-fucose = an alpha-L-Fuc-(1->2)-beta-D-Gal-(1->4)-[alpha-L-Fuc-(1->3)]-beta-D-GlcNAc derivative + GDP + H(+) [RHEA:77191]
  alpha-N-glycoloylneuraminosyl-(2->3)-beta-D-galactosyl-(1->4)-N-acetyl-beta-D-glucosaminyl-(1->3)-beta-D-galactosyl-(1->4)-N-acetyl-beta-D-glucosaminyl-(1->3)-beta-D-galactosyl-(1->4)-beta-D-glucosyl-(1<->1')-ceramide + GDP-beta-L-fucose = alpha-N-glycoloylneuraminosyl-(2->3)-beta-D-galactosyl-(1->4)-N-acetyl-beta-D-glucosaminyl-(1->3)-beta-D-galactosyl-(1->4)-[alpha-L-fucosyl-(1->3)]-N-acetyl-beta-D-glucosaminyl-(1->3)-beta-D-galactosyl-(1->4)-beta-D-glucosyl-(1<->1')-ceramide + GDP + H(+) [RHEA:48388]
Member: 4-galactosyl-N-acetylglucosaminide 3-alpha-L-fucosyltransferase (EC 2.4.1.152); 3-galactosyl-N-acetylglucosaminide 4-alpha-L-fucosyltransferase (EC 2.4.1.65). Genes: Fut6 (ASASCU_R04628, A0A7K7L7G4)
  an N-acetyl-alpha-neuraminyl-(2->3)-beta-D-galactosyl-(1->4)-N-acetyl-beta-D-glucosaminyl derivative + GDP-beta-L-fucose = an alpha-Neu5Ac-(2->3)-beta-D-Gal-(1->4)-[alpha-L-Fuc-(1->3)]-beta-D-GlcNAc derivative + GDP + H(+) [RHEA:56076]
  a beta-D-galactosyl-(1->4)-N-acetyl-beta-D-glucosaminyl derivative + GDP-beta-L-fucose = a beta-D-galactosyl-(1->4)-[alpha-L-fucosyl-(1->3)]-N-acetyl-beta-D-glucosaminyl derivative + GDP + H(+) [RHEA:14257]
  an alpha-Neu5Ac-(2->3)-beta-D-Gal-(1->4)-beta-D-GlcNAc-(1->3)-beta-D-Gal-(1->4)-[alpha-L-Fuc-(1->3)]-beta-D-GlcNAc derivative + GDP-beta-L-fucose = an alpha-Neu5Ac-(2->3)-beta-D-Gal-(1->4)-[alpha-L-Fuc-(1->3)]-beta-D-GlcNAc-(1->3)-beta-D-Gal-(1->4)-[alpha-L-Fuc-(1->3)]-beta-D-GlcNAc derivative + GDP + H(+) [RHEA:52864]
  beta-D-galactosyl-(1->4)-N-acetyl-D-glucosamine + GDP-beta-L-fucose = beta-D-galactosyl-(1->4)-[alpha-L-fucosyl-(1->3)]-N-acetyl-D-glucosamine + GDP + H(+) [RHEA:62824]
  a beta-D-galactosyl-(1->3)-N-acetyl-beta-D-glucosaminyl derivative + GDP-beta-L-fucose = a beta-D-galactosyl-(1->3)-[alpha-L-fucosyl-(1->4)]-N-acetyl-beta-D-glucosaminyl derivative + GDP + H(+) [RHEA:23628]
  an alpha-Neu5Ac-(2->3)-beta-D-Gal-(1->3)-D-GlcNAc derivative + GDP-beta-L-fucose = an alpha-Neu5Ac-(2->3)-beta-D-Gal-(1->3)-[alpha-L-Fuc-(1->4)]-beta-D-GlcNAc derivative + GDP + H(+) [RHEA:62904]
Member: 4-galactosyl-N-acetylglucosaminide 3-alpha-L-fucosyltransferase (EC 2.4.1.152). Genes: Fut4 (ASASCU_R16440, A0A7K7LQE6)
  an N-acetyl-alpha-neuraminyl-(2->3)-beta-D-galactosyl-(1->4)-N-acetyl-beta-D-glucosaminyl derivative + GDP-beta-L-fucose = an alpha-Neu5Ac-(2->3)-beta-D-Gal-(1->4)-[alpha-L-Fuc-(1->3)]-beta-D-GlcNAc derivative + GDP + H(+) [RHEA:56076]
  a beta-D-galactosyl-(1->4)-N-acetyl-beta-D-glucosaminyl derivative + GDP-beta-L-fucose = a beta-D-galactosyl-(1->4)-[alpha-L-fucosyl-(1->3)]-N-acetyl-beta-D-glucosaminyl derivative + GDP + H(+) [RHEA:14257]
  an alpha-Neu5Ac-(2->3)-beta-D-Gal-(1->4)-beta-D-GlcNAc-(1->3)-beta-D-Gal-(1->4)-beta-D-GlcNAc derivative + GDP-beta-L-fucose = an alpha-Neu5Ac-(2->3)-beta-D-Gal-(1->4)-beta-D-GlcNAc-(1->3)-beta-D-Gal-(1->4)-[alpha-L-Fuc-(1->3)]-beta-D-GlcNAc derivative + GDP + H(+) [RHEA:68044]
  an alpha-Neu5Ac-(2->3)-beta-D-Gal-(1->4)-beta-D-GlcNAc6S derivative + GDP-beta-L-fucose = an alpha-Neu5Ac-(2->3)-beta-D-Gal-(1->4)-[alpha-L-Fuc-(1->3)]-beta-D-GlcNAc6S derivative + GDP + H(+) [RHEA:62004]
Member. Genes: Uggt1 (ASASCU_R07624, A0A7K7LJS7)
  N(4)-(alpha-D-Man-(1->2)-alpha-D-Man-(1->2)-alpha-D-Man-(1->3)-[alpha-D-Man-(1->2)-alpha-D-Man-(1->3)-[alpha-D-Man-(1->2)-alpha-D-Man-(1->6)]-alpha-D-Man-(1->6)]-beta-D-Man-(1->4)-beta-D-GlcNAc-(1->4)-beta-D-GlcNAc)-L-asparaginyl-[protein] (N-glucan mannose isomer 9A1,2,3B1,2,3) + UDP-alpha-D-glucose = N(4)-(alpha-D-Glc-(1->3)-alpha-D-Man-(1->2)-alpha-D-Man-(1->2)-alpha-D-Man-(1->3)-[alpha-D-Man-(1->2)-alpha-D-Man-(1->3)-[alpha-D-Man-(1->2)-alpha-D-Man-(1->6)]-alpha-D-Man-(1->6)]-beta-D-Man-(1->4)-beta-D-GlcNAc-(1->4)-beta-D-GlcNAc)-L-asparaginyl-[protein] + UDP + H(+) [RHEA:61304]
Member: peptide-O-fucosyltransferase (EC 2.4.1.221). Genes: Fut11 (ASASCU_R04834, A0A7K7KUS4), Pofut1 (ASASCU_R08997, A0A7K7L3H3), Fut10 (ASASCU_R02695, A0A7K7LEP4)
  L-seryl-[protein] + GDP-beta-L-fucose = 3-O-(alpha-L-fucosyl)-L-seryl-[protein] + GDP + H(+) [RHEA:63644]
  L-threonyl-[protein] + GDP-beta-L-fucose = 3-O-(alpha-L-fucosyl)-L-threonyl-[protein] + GDP + H(+) [RHEA:70491]
Member: polyprenal reductase (EC 1.3.1.94); 3-oxo-5alpha-steroid 4-dehydrogenase (NADP(+)) (EC 1.3.1.22). Genes: Srd5a3 (ASASCU_R10875, A0A7K7LKY4)
  a di-trans,poly-cis-dolichal + NADP(+) = a di-trans,poly-cis-polyprenal + NADPH + H(+) [RHEA:80727]
  a 3-oxo-5alpha-steroid + NADP(+) = a 3-oxo-Delta(4)-steroid + NADPH + H(+) [RHEA:54384]
  androst-4-ene-3,17-dione + NADPH + H(+) = 5alpha-androstan-3,17-dione + NADP(+) [RHEA:50816]
  17beta-hydroxy-5alpha-androstan-3-one + NADP(+) = testosterone + NADPH + H(+) [RHEA:50820]
Other members. Genes: Galnt4 (ASASCU_R15380, A0A7K7KK80), Tmtc3 (ASASCU_R04193, A0A7K7KKB2), Tusc3 (ASASCU_R06871, A0A7K7KM67), Ogt (ASASCU_R08026, A0A7K7KMH7), Dpm2 (ASASCU_R06826, A0A7K7KMT1), Galnt17 (ASASCU_R08501, A0A7K7KQG9), Tmtc2 (ASASCU_R05460, A0A7K7KU63), Dad1_0 (ASASCU_R16195, A0A7K7KUV3), Ext1 (ASASCU_R13961, A0A7K7KWP1), Ddost (ASASCU_R01648, A0A7K7KWW0), Galnt9 (ASASCU_R15024, A0A7K7KWY4), Galnt1 (ASASCU_R09283, A0A7K7KXU1), Magt1 (ASASCU_R02184, A0A7K7KZ56), Galnt13 (ASASCU_R00896, A0A7K7L3P6), Rpn2 (ASASCU_R04499, A0A7K7L4L6), Tmtc4 (ASASCU_R13350, A0A7K7L808), Alg8 (ASASCU_R03686, A0A7K7L8R6), Alg9 (ASASCU_R02765, A0A7K7L9T5), Dpm3 (ASASCU_R15398, A0A7K7LCM5), Dad1_1 (ASASCU_R13872, A0A7K7LDA0), Pomt2 (ASASCU_R00769, A0A7K7LFD3), Tmtc1 (ASASCU_R06540, A0A7K7LLV6), Galnt8 (ASASCU_R15383, A0A7K7LM64), Ostc (ASASCU_R04381, A0A7K7LP82), Rpn1 (ASASCU_R08286, A0A7K7LPI9), B4galt3_1 (ASASCU_R10298, A0A7K7LQB3)
